Fatty acids biosynthesis in Pukyongia salina RR4-38

Genome GCF_002966125.1 (Bacteroidota); 14 of 15 orthologous groups present.

- AccA, Acetyl-CoA carboxylase alpha subunit (COG0825; EC 6.4.1.2): C5O00_RS10130 (WP_105216748.1, 317 aa)
  hydrogencarbonate + acetyl-CoA + ATP = malonyl-CoA + ADP + phosphate + H(+)
- AccB, Biotin carboxyl carrier protein (COG0511): C5O00_RS05050 (WP_105215507.1, 164 aa)
- AccD, Acetyl-CoA carboxylase beta subunit (COG0777; EC 6.4.1.2): C5O00_RS08715 (WP_105216493.1, 288 aa)
  hydrogencarbonate + acetyl-CoA + ATP = malonyl-CoA + ADP + phosphate + H(+)
- FabD, Malonyl CoA-acyl carrier protein transacylase (COG0331; EC 2.3.1.39): C5O00_RS03195 (WP_105214885.1, 294 aa)
  holo-[ACP] + malonyl-CoA = malonyl-[ACP] + CoA
- FabH, 3-oxoacyl-[acyl-carrier-protein] synthase III (COG0332; EC 2.3.1.41;EC 2.3.1.180): C5O00_RS01235 (WP_105214208.1, 335 aa), C5O00_RS02555 (WP_105214674.1, 353 aa), C5O00_RS05055 (WP_105215508.1, 332 aa), C5O00_RS05865 (WP_105215778.1, 323 aa)
  a fatty acyl-[ACP] + malonyl-[ACP] + H(+) = a 3-oxoacyl-[ACP] + holo-[ACP] + CO2; malonyl-[ACP] + acetyl-CoA + H(+) = 3-oxobutanoyl-[ACP] + CO2 + CoA
- FabG, 3-oxoacyl-[acyl-carrier-protein] reductase (COG1028; EC 1.1.1.100): C5O00_RS00605 (WP_105213992.1, 293 aa), C5O00_RS03005 (WP_105214817.1, 199 aa), C5O00_RS08940 (WP_105216534.1, 261 aa), C5O00_RS12550 (WP_105217176.1, 254 aa), C5O00_RS13070 (WP_105217273.1, 248 aa), C5O00_RS13675 (WP_105217385.1, 231 aa)
  a (3R)-hydroxyacyl-[ACP] + NADP(+) = a 3-oxoacyl-[ACP] + NADPH + H(+)
- FabA, 3-hydroxymyristoyl/3-hydroxydecanoyl-[acyl carrier protein] dehydratase (COG0764; EC 4.2.1.59): C5O00_RS12555 (WP_105217177.1, 146 aa), C5O00_RS13100 (WP_105217279.1, 468 aa)
  a (3R)-hydroxyacyl-[ACP] = a (2E)-enoyl-[ACP] + H2O
- FabI, Enoyl-[acyl-carrier-protein] reductase (COG0623; EC 1.3.1.9): C5O00_RS05860 (WP_105215776.1, 273 aa), C5O00_RS10425 (WP_105216796.1, 272 aa)
  a 2,3-saturated acyl-[ACP] + NAD(+) = a (2E)-enoyl-[ACP] + NADH + H(+)
- FabB, 3-oxoacyl-[acyl-carrier-protein] synthase (COG0304; EC 2.3.1.41): C5O00_RS04855 (WP_105215445.1, 417 aa), C5O00_RS06455 (WP_105215963.1, 384 aa), C5O00_RS12560 (WP_105217178.1, 425 aa)
  a fatty acyl-[ACP] + malonyl-[ACP] + H(+) = a 3-oxoacyl-[ACP] + holo-[ACP] + CO2
- PaaJ, Acetyl-CoA acetyltransferase (COG0183; EC 2.3.1.9): C5O00_RS03010 (WP_105214818.1, 403 aa), C5O00_RS12300 (WP_105217132.1, 392 aa), C5O00_RS14400 (WP_105217696.1, 396 aa)
  2 acetyl-CoA = acetoacetyl-CoA + CoA
- FadB, 3-hydroxyacyl-CoA dehydrogenase (COG1250; EC 1.1.1.35): C5O00_RS03020 (WP_105214820.1, 386 aa), C5O00_RS10490 (WP_105216807.1, 295 aa), C5O00_RS14395 (WP_105217521.1, 802 aa)
  a (3S)-3-hydroxyacyl-CoA + NAD(+) = a 3-oxoacyl-CoA + NADH + H(+)
- CaiD, Enoyl-CoA hydratase/carnithine racemase (COG1024; EC 4.2.1.17;EC 4.2.1.149): C5O00_RS02995 (WP_105214813.1, 250 aa), C5O00_RS03025 (WP_105214821.1, 260 aa), C5O00_RS05710 (WP_105215723.1, 260 aa), C5O00_RS14395 (WP_105217521.1, 802 aa)
  (1) a 4-saturated-(3S)-3-hydroxyacyl-CoA = a (3E)-enoyl-CoA + H2O. (2) a (3S)-3-hydroxyacyl-CoA = a (2E)-enoyl-CoA + H2O; (R)-carnitinyl-CoA = crotonobetainyl-CoA + H2O
- CaiA, Acyl-CoA dehydrogenase (COG1960; EC 1.3.99.-): C5O00_RS01495 (WP_105214284.1, 388 aa), C5O00_RS02730 (WP_105214736.1, 380 aa), C5O00_RS06820 (WP_105216078.1, 392 aa), C5O00_RS14405 (WP_105217522.1, 603 aa)
- AcpP, Acyl carrier protein (COG0236): C5O00_RS12565 (WP_105217179.1, 83 aa)
Not found in this genome: AccC (COG0439)
